Organism: Bifidobacterium cuniculi. Proteins placed by automatic annotation (unreviewed entries).

Other members. Genes: BCUN_0783 (A0A087AW00), BCUN_0136 (A0A087B3P1)

Pathway: phospholipid metabolism (lipid metabolism) in Bifidobacterium cuniculi.
